XMP biosynthesis via de novo pathway in Gemmobacter caeni

Class: Purine metabolism. Proteins placed by automatic annotation (unreviewed entries).

Sub-pathway: XMP from IMP
Step 1 of 1: IMP dehydrogenase (EC 1.1.1.205). Genes: guaB (C8N34_109179, A0A2T6AXZ8)
  IMP + NAD(+) + H2O = XMP + NADH + H(+) [RHEA:11708]
